Organism: Amphilophus citrinellus. Proteins placed by automatic annotation (unreviewed entries).

Sub-pathway: dimethylallyl diphosphate from isopentenyl diphosphate
Step 1 of 1: isopentenyl-diphosphate Delta-isomerase (EC 5.3.3.2). Genes: ENSACIG00000003665.1 (A0A3Q0R676)
  isopentenyl diphosphate = dimethylallyl diphosphate [RHEA:23284]

Pathway: dimethylallyl diphosphate biosynthesis (isoprenoid biosynthesis) in Amphilophus citrinellus.
